Naphthalene degradation - Marinibacterium anthonyi
KEGG pathway manh00626
Organism: Marinibacterium anthonyi (Prokaryotes > Bacteria > Alphaproteobacteria > Marinibacterium)
Derived from the reference map by orthology, which does not show that the pathway is active here.
Class: Metabolism > Xenobiotics biodegradation and metabolism

Reactions
  1-Hydroxymethylnaphthalene => 1-Naphthaldehyde. 1-Hydroxymethylnaphthalene + NAD+ <=> 1-Naphthaldehyde + NADH + H+ (R06917, EC 1.1.1.1). Catalysed by S-(hydroxymethyl)glutathione dehydrogenase / alcohol dehydrogenase: flhA_1 (LA6_001897); alcohol dehydrogenase, propanol-preferring: adh_2 (LA6_004101), adhT_2 (LA6_005185).
  (2-Naphthyl)methanol => 2-Naphthaldehyde. (2-Naphthyl)methanol + NAD+ <=> 2-Naphthaldehyde + NADH + H+ (R06927, EC 1.1.1.1). Catalysed by S-(hydroxymethyl)glutathione dehydrogenase / alcohol dehydrogenase: flhA_1; alcohol dehydrogenase, propanol-preferring: adh_2, adhT_2.
